Methylglyoxal Metabolism in Pararhizobium polonicum F5 1
Subsystem of EMBL GEMs Pararhizobium polonicum F5 1, a genome-scale metabolic model of Pararhizobium polonicum F5 1. It holds 6 reactions and 13 genes.
The model file names no subsystems; reactions are grouped by the subsystem or pathway that their identifiers have in BiGG, VMH, KEGG or MetaCyc, so a group may be only a fragment of its pathway.

1. Methylglyoxal synthase, EC 4.2.3.3
   Dihydroxyacetone phosphate → Methylglyoxal + Phosphate  (cytosol)
   Genes: WP_068952293.1 or WP_068952956.1 (can also be spontaneous)

2. Aldose reductase (methylglyoxal), EC 1.1.1.-
   H+ + Methylglyoxal + NADPH → Acetol + NADP+  (cytosol)
   Genes: WP_068950670.1 or WP_068952738.1 or WP_068955763.1 or WP_068955925.1 or WP_068959216.1

3. D-Lactaldehyde:NAD+ 1-oxidoreductase, EC 1.1.1.79
   H+ + Methylglyoxal + NADH → D-Lactaldehyde + NAD+  (cytosol)
   Genes: WP_083198201.1

4. L-Lactaldehyde:NADP+ 1-oxidoreductase, EC 1.2.1.49
   H+ + Methylglyoxal + NADPH → L-Lactaldehyde + NADP+  (cytosol)
   Genes: WP_068953665.1

5. Lactoylglutathione lyase, EC 4.4.1.5
   Reduced glutathione + Methylglyoxal → (R)-S-Lactoylglutathione  (cytosol)
   Genes: WP_068955557.1 or WP_083198239.1

6. Hydroxyacylglutathione hydrolase, EC 3.1.2.6
   H2O + (R)-S-Lactoylglutathione → Reduced glutathione + H+ + D-Lactate  (cytosol)
   Genes: WP_068956839.1 or WP_068958239.1

Genes: WP_068950670.1, WP_068952738.1, WP_068955763.1, WP_068955925.1, WP_068959216.1, WP_068956839.1, WP_068958239.1, WP_083198201.1, WP_068953665.1, WP_068955557.1, WP_083198239.1, WP_068952293.1, WP_068952956.1